DTTP biosynthesis in Parastrongyloides trichosuri

Class: Pyrimidine metabolism. Proteins placed by automatic annotation (unreviewed entries).

Member: thymidylate synthase (EC 2.1.1.45). Genes: A0A0N4ZW11
  dUMP + (6R)-5,10-methylene-5,6,7,8-tetrahydrofolate = 7,8-dihydrofolate + dTMP [RHEA:12104]
